LPS O-antigen biosynthesis in Citrobacter telavivensis

Class: Bacterial outer membrane biogenesis. Proteins placed by automatic annotation (unreviewed entries).

Member: UDP-N-acetylglucosamine--undecaprenyl-phosphate N-acetylglucosaminephosphotransferase (EC 2.7.8.33). Genes: wecA (GBB84_22540, A0A6L5EDV8)
  di-trans,octa-cis-undecaprenyl phosphate + UDP-N-acetyl-alpha-D-glucosamine = N-acetyl-alpha-D-glucosaminyl-di-trans,octa-cis-undecaprenyl diphosphate + UMP [RHEA:28090]
